Clusters of the STRING functional association network
Organism: Oryza punctata

Organic solute transporter Ostalpha, and Copine: A0A0E0K0E7, A0A0E0K3F2, A0A0E0KKZ6, A0A0E0KTX8, A0A0E0L0I6, A0A0E0L1T8, A0A0E0LEY4, A0A0E0LFV2, A0A0E0LIW4, A0A0E0M3M7
Organic solute transporter Ostalpha: A0A0E0K3F2, A0A0E0KKZ6, A0A0E0KTX8, A0A0E0LEY4, A0A0E0LIW4
Copine, and Organic solute transporter Ostalpha: A0A0E0K0E7, A0A0E0L0I6, A0A0E0L1T8, A0A0E0LFV2, A0A0E0M3M7
Mixed, incl. ZPR1 family, and Domain in TBC and LysM domain containing proteins: A0A0E0K9X1, A0A0E0KRF5, A0A0E0L9G1, A0A0E0LJY0, A0A0E0LVU0, A0A0E0LVU3, A0A0E0MMH9
Mixed, incl. SRR1 domain, and PRP38 family: A0A0E0JUP6, A0A0E0JY33, A0A0E0KAH5, A0A0E0KKY8, A0A0E0KUH4, A0A0E0KUH6, A0A0E0KW30, A0A0E0KZ63, A0A0E0L7N6, A0A0E0LIX3, A0A0E0LQF0, A0A0E0M4K0, A0A0E0MNU6
Mixed, incl. Leaf formation, and GDP-mannose transmembrane transport: A0A0E0KAH5, A0A0E0KKY8, A0A0E0LIX3, A0A0E0LQF0, A0A0E0MNU6
Mostly uncharacterized, incl. Protein CURVATURE THYLAKOID 1, and Protein CHAPERONE-LIKE PROTEIN OF POR1-like: A0A0E0JHJ8, A0A0E0JK45, A0A0E0JPY3, A0A0E0JU99, A0A0E0JZ91, A0A0E0K206, A0A0E0K2A0, A0A0E0K2U1, A0A0E0K4Q9, A0A0E0K5G9, A0A0E0K5N7, A0A0E0K773, A0A0E0K7P8, A0A0E0K8I0, A0A0E0K9F4, A0A0E0KB64, A0A0E0KBF7, A0A0E0KCR9, A0A0E0KDA6, A0A0E0KFB2, A0A0E0KHZ5, A0A0E0KI63, A0A0E0KI75, A0A0E0KLY6, A0A0E0KT33, A0A0E0L2A3, A0A0E0L2B2, A0A0E0L2G9, A0A0E0L2M2, A0A0E0L5W5, A0A0E0L9C8, A0A0E0LA77, A0A0E0LB18, A0A0E0LHN1, A0A0E0LIH5, A0A0E0LKD9, A0A0E0LKE7, A0A0E0LLM3, A0A0E0LM64, A0A0E0LQK1, A0A0E0LRN9, A0A0E0LU57, A0A0E0LUH5, A0A0E0LUW2, A0A0E0LV32, A0A0E0LYV6, A0A0E0M0Q1, A0A0E0M159, A0A0E0M1V9, A0A0E0M266, A0A0E0M3I4, A0A0E0M962, A0A0E0M9D9, A0A0E0M9W4, A0A0E0MGS7, A0A0E0MJF7, A0A0E0MLT4, A0A0E0MN65
Mixed, incl. Protein CURVATURE THYLAKOID 1, and Protein CHAPERONE-LIKE PROTEIN OF POR1-like: A0A0E0JHJ8, A0A0E0JK45, A0A0E0JU99, A0A0E0K2A0, A0A0E0K2U1, A0A0E0K4Q9, A0A0E0K5G9, A0A0E0K5N7, A0A0E0K773, A0A0E0K8I0, A0A0E0KBF7, A0A0E0KCR9, A0A0E0KDA6, A0A0E0KFB2, A0A0E0KHZ5, A0A0E0KI75, A0A0E0KLY6, A0A0E0KT33, A0A0E0L2A3, A0A0E0L2G9, A0A0E0L9C8, A0A0E0LA77, A0A0E0LB18, A0A0E0LHN1, A0A0E0LKD9, A0A0E0LM64, A0A0E0LRN9, A0A0E0LU57, A0A0E0LUW2, A0A0E0LV32, A0A0E0LYV6, A0A0E0M0Q1, A0A0E0M159, A0A0E0M1V9, A0A0E0M266, A0A0E0M962, A0A0E0M9W4, A0A0E0MGS7, A0A0E0MN65
Mixed, incl. Protein CURVATURE THYLAKOID 1, and Protein CHAPERONE-LIKE PROTEIN OF POR1-like: A0A0E0JHJ8, A0A0E0JU99, A0A0E0K2A0, A0A0E0K4Q9, A0A0E0K5G9, A0A0E0K773, A0A0E0K8I0, A0A0E0KBF7, A0A0E0KCR9, A0A0E0KDA6, A0A0E0KFB2, A0A0E0KHZ5, A0A0E0KI75, A0A0E0KLY6, A0A0E0L2A3, A0A0E0L2G9, A0A0E0L9C8, A0A0E0LA77, A0A0E0LB18, A0A0E0LHN1, A0A0E0LKD9, A0A0E0LM64, A0A0E0LU57, A0A0E0LUW2, A0A0E0LV32, A0A0E0M0Q1, A0A0E0M159, A0A0E0M266, A0A0E0M9W4, A0A0E0MGS7, A0A0E0MN65
Mixed, incl. Protein CURVATURE THYLAKOID 1, and CP12 domain: A0A0E0JHJ8, A0A0E0JU99, A0A0E0K2A0, A0A0E0K4Q9, A0A0E0K5G9, A0A0E0K773, A0A0E0K8I0, A0A0E0KBF7, A0A0E0KCR9, A0A0E0KDA6, A0A0E0KFB2, A0A0E0KHZ5, A0A0E0KI75, A0A0E0L2A3, A0A0E0L2G9, A0A0E0L9C8, A0A0E0LA77, A0A0E0LM64, A0A0E0LU57, A0A0E0LV32, A0A0E0M266, A0A0E0M9W4, A0A0E0MGS7
Mixed, incl. Protein CURVATURE THYLAKOID 1, and Protein CHAPERONE-LIKE PROTEIN OF POR1-like: A0A0E0JU99, A0A0E0K4Q9, A0A0E0K5G9, A0A0E0K773, A0A0E0K8I0, A0A0E0KBF7, A0A0E0KCR9, A0A0E0KFB2, A0A0E0KHZ5, A0A0E0L2A3, A0A0E0LA77, A0A0E0LM64, A0A0E0LU57, A0A0E0LV32, A0A0E0M266, A0A0E0M9W4
Mixed, incl. Mce/MlaD, and Protein of unknown function DUF3531: A0A0E0JU99, A0A0E0K773, A0A0E0K8I0, A0A0E0KFB2, A0A0E0L2A3
Mixed, incl. Protein import into chloroplast thylakoid membrane, and Membrane bending: A0A0E0K4Q9, A0A0E0KHZ5, A0A0E0LM64, A0A0E0LU57, A0A0E0LV32
Cyclin A/B1/B2 associated events during G2/M transition: A0A0E0JKS9, A0A0E0KYI8, A0A0E0LCW3, A0A0E0LYV9, A0A0E0M8R5
Mixed, incl. PAM68-like, and Folate-biopterin transporter: A0A0E0KLY6, A0A0E0LB18, A0A0E0LHN1, A0A0E0LUW2, A0A0E0MN65
Mixed, incl. TPM domain, and Stromule: A0A0E0JPY3, A0A0E0JZ91, A0A0E0K206, A0A0E0K7P8, A0A0E0KB64, A0A0E0L2B2, A0A0E0L2M2, A0A0E0L5W5, A0A0E0LIH5, A0A0E0LLM3, A0A0E0LQK1, A0A0E0LUH5, A0A0E0M3I4, A0A0E0M9D9, A0A0E0MJF7, A0A0E0MLT4
Photosystem II repair, and Pentapeptide repeats (9 copies): A0A0E0K206, A0A0E0KB64, A0A0E0L2B2, A0A0E0L5W5, A0A0E0LUH5, A0A0E0M9D9
Mixed, incl. TPM domain, and Beta-carotene isomerase D27-like: A0A0E0JPY3, A0A0E0K7P8, A0A0E0LLM3, A0A0E0LQK1, A0A0E0M3I4, A0A0E0MJF7
Mixed, incl. CGLD27-like, and Cytochrome f: A0A0E0JDK6, A0A0E0L545, A0A0E0L5S8, A0A0E0L8M4, A0A0E0LJL6
SOUL haem-binding protein, and Phosphotransferase enzyme family: A0A0E0JI47, A0A0E0K0M6, A0A0E0K6V7, A0A0E0KU97, A0A0E0LD70
Mixed, incl. Rubisco LSMT substrate-binding, and Regulation of cytokinetic process: A0A0E0JG65, A0A0E0K4Y6, A0A0E0KJ93, A0A0E0LK40, A0A0E0LV82, A0A0E0M142
Mixed, incl. GDP-fucose transmembrane transport, and Sugar transport protein STP/MST-like, plant: A0A0E0KAI5, A0A0E0KC98, A0A0E0KFY6, A0A0E0KHD0, A0A0E0LRW1
Mixed, incl. Tub family, and AN1-like Zinc finger: A0A0E0JFZ3, A0A0E0JMC0, A0A0E0JME3, A0A0E0JNB0, A0A0E0JNY2, A0A0E0JRG7, A0A0E0JU20, A0A0E0JWD2, A0A0E0K0L5, A0A0E0K3H5, A0A0E0K461, A0A0E0KBW5, A0A0E0KDR4, A0A0E0KK17, A0A0E0KRV9, A0A0E0KX47, A0A0E0KXZ6, A0A0E0KZI7, A0A0E0L0Q1, A0A0E0L312, A0A0E0L4M3, A0A0E0L5P3, A0A0E0L7P7, A0A0E0LDD0, A0A0E0LDZ1, A0A0E0LHK4, A0A0E0LKU6, A0A0E0LME7, A0A0E0LMH2, A0A0E0LMQ6, A0A0E0LPH6, A0A0E0LQC3, A0A0E0LV80, A0A0E0LWM5, A0A0E0LXC9, A0A0E0LZU7, A0A0E0M0S6, A0A0E0M2P6, A0A0E0M4T1, A0A0E0M8Z6, A0A0E0MDD1, A0A0E0MJY8
Tub family, and VASt domain: A0A0E0JMC0, A0A0E0JME3, A0A0E0JNY2, A0A0E0JRG7, A0A0E0JWD2, A0A0E0K3H5, A0A0E0KDR4, A0A0E0KRV9, A0A0E0KX47, A0A0E0KZI7, A0A0E0L4M3, A0A0E0L5P3, A0A0E0LDD0, A0A0E0LKU6, A0A0E0LMH2, A0A0E0LMQ6, A0A0E0LPH6, A0A0E0LQC3, A0A0E0M8Z6
Tub family, and VASt domain: A0A0E0JME3, A0A0E0JWD2, A0A0E0KDR4, A0A0E0KRV9, A0A0E0KX47, A0A0E0L5P3, A0A0E0LDD0, A0A0E0LKU6, A0A0E0LPH6, A0A0E0LQC3, A0A0E0M8Z6
VASt domain, and Regulation of fatty acid biosynthetic process: A0A0E0JME3, A0A0E0KRV9, A0A0E0KX47, A0A0E0LDD0, A0A0E0LKU6
Protein phosphatase 4 complex, and Serine/Threonine protein phosphatase PP2A-like: A0A0E0JI06, A0A0E0KKE8, A0A0E0L9E9, A0A0E0LAQ9, A0A0E0LZA9, A0A0E0MJG2
Tub family, and Serine/threonine-protein kinase OSR1/WNK, CCT domain: A0A0E0JNY2, A0A0E0JRG7, A0A0E0K3H5, A0A0E0L4M3, A0A0E0LMH2, A0A0E0LMQ6
AN1-like Zinc finger, and Tubby, C-terminal, conserved site: A0A0E0JFZ3, A0A0E0JNB0, A0A0E0JU20, A0A0E0K0L5, A0A0E0KBW5, A0A0E0KK17, A0A0E0KXZ6, A0A0E0L0Q1, A0A0E0L312, A0A0E0LDZ1, A0A0E0LHK4, A0A0E0LME7, A0A0E0LV80, A0A0E0LWM5, A0A0E0LXC9, A0A0E0LZU7, A0A0E0M0S6, A0A0E0M2P6, A0A0E0M4T1, A0A0E0MJY8
AN1-like Zinc finger, and Tubby, C-terminal, conserved site: A0A0E0JNB0, A0A0E0K0L5, A0A0E0KBW5, A0A0E0KK17, A0A0E0L0Q1, A0A0E0L312, A0A0E0LHK4, A0A0E0LME7, A0A0E0LV80, A0A0E0LWM5, A0A0E0M0S6, A0A0E0M2P6, A0A0E0M4T1, A0A0E0MJY8
AN1-like Zinc finger, and Tubby, C-terminal, conserved site: A0A0E0L0Q1, A0A0E0L312, A0A0E0LME7, A0A0E0LWM5, A0A0E0M2P6, A0A0E0MJY8
Zinc finger, A20-type: A0A0E0JNB0, A0A0E0K0L5, A0A0E0KK17, A0A0E0LHK4, A0A0E0M0S6
Mostly uncharacterized, incl. Sialidase, and Signal peptide processing: A0A0E0JGL7, A0A0E0JQ78, A0A0E0JUP3, A0A0E0JV92, A0A0E0JYB3, A0A0E0K3M9, A0A0E0KAH8, A0A0E0KAX1, A0A0E0KCF8, A0A0E0KGA2, A0A0E0KHW1, A0A0E0KKZ2, A0A0E0KQE9, A0A0E0KU11, A0A0E0KYE5, A0A0E0L2Z6, A0A0E0L382, A0A0E0L6B2, A0A0E0LCK8, A0A0E0LDU0, A0A0E0LFI4, A0A0E0LLA5, A0A0E0LQ86, A0A0E0LYE6, A0A0E0MAX4, A0A0E0MDH3, A0A0E0MFE3, A0A0E0MFK6, A0A0E0MHF4
Mixed, incl. Sialidase, and Lumenal side of membrane: A0A0E0JGL7, A0A0E0JUP3, A0A0E0JV92, A0A0E0K3M9, A0A0E0KAH8, A0A0E0KQE9, A0A0E0KU11, A0A0E0KYE5, A0A0E0L2Z6, A0A0E0L382, A0A0E0L6B2, A0A0E0LCK8, A0A0E0LDU0, A0A0E0LLA5, A0A0E0LQ86, A0A0E0LYE6, A0A0E0MDH3, A0A0E0MFE3, A0A0E0MFK6, A0A0E0MHF4
Mixed, incl. Lumenal side of membrane, and PB1 domain: A0A0E0JUP3, A0A0E0JV92, A0A0E0KAH8, A0A0E0KQE9, A0A0E0KU11, A0A0E0L2Z6, A0A0E0L382, A0A0E0LDU0, A0A0E0LQ86, A0A0E0LYE6, A0A0E0MFE3, A0A0E0MHF4
Mixed, incl. PB1 domain, and DUSP-like superfamily: A0A0E0KU11, A0A0E0L382, A0A0E0LDU0, A0A0E0LQ86, A0A0E0LYE6, A0A0E0MFE3
Mixed, incl. Myosin-binding protein, and Lysine methyltransferase: A0A0E0JQ78, A0A0E0JYB3, A0A0E0KAX1, A0A0E0KKZ2, A0A0E0LFI4
Mixed, incl. X-domain of DnaJ-containing, and Late embryogenesis abundant (LEA) group 1: A0A0E0JD12, A0A0E0JFU4, A0A0E0JGI5, A0A0E0JIQ1, A0A0E0JJ41, A0A0E0JK73, A0A0E0JKM5, A0A0E0JKM6, A0A0E0JLC9, A0A0E0JMY4, A0A0E0JMZ9, A0A0E0JNI6, A0A0E0K2D8, A0A0E0KBJ4, A0A0E0KD45, A0A0E0KGZ3, A0A0E0KHC8, A0A0E0KJV6, A0A0E0KLM3, A0A0E0KUI2, A0A0E0KV12, A0A0E0KYY6, A0A0E0L0X8, A0A0E0L1J9, A0A0E0L1X3, A0A0E0L4V3, A0A0E0L571, A0A0E0L591, A0A0E0L6W7, A0A0E0LB35, A0A0E0LG67, A0A0E0LT05, A0A0E0LX07, A0A0E0M1D8, A0A0E0M2V9, A0A0E0MHH1, A0A0E0MHI9
Mixed, incl. X-domain of DnaJ-containing, and Late embryogenesis abundant (LEA) group 1: A0A0E0JFU4, A0A0E0JGI5, A0A0E0JIQ1, A0A0E0JJ41, A0A0E0JK73, A0A0E0JLC9, A0A0E0JMY4, A0A0E0JMZ9, A0A0E0JNI6, A0A0E0K2D8, A0A0E0KBJ4, A0A0E0KD45, A0A0E0KGZ3, A0A0E0KHC8, A0A0E0KJV6, A0A0E0KUI2, A0A0E0KV12, A0A0E0KYY6, A0A0E0L1J9, A0A0E0L1X3, A0A0E0L4V3, A0A0E0L571, A0A0E0L591, A0A0E0L6W7, A0A0E0LB35, A0A0E0LG67, A0A0E0LX07, A0A0E0M2V9, A0A0E0MHI9
Mixed, incl. Late embryogenesis abundant (LEA) group 1 , and X-domain of DnaJ-containing: A0A0E0JIQ1, A0A0E0JLC9, A0A0E0JMY4, A0A0E0JMZ9, A0A0E0JNI6, A0A0E0KBJ4, A0A0E0KD45, A0A0E0KGZ3, A0A0E0KHC8, A0A0E0KJV6, A0A0E0KUI2, A0A0E0KV12, A0A0E0L1J9, A0A0E0L1X3, A0A0E0L571, A0A0E0L591, A0A0E0L6W7, A0A0E0LB35, A0A0E0LG67, A0A0E0LX07, A0A0E0MHI9
